Organism: Vanilla planifolia
Source: MapMan bin assignment (PLAZA 5.0)

Genes assigned to this bin (2):
- HPP92_010213
- HPP92_017073

MapMan bin: RNA biosynthesis > organelle machinery > RNA polymerase activities > plastid-encoded RNA polymerase (PEP) complex > regulatory co-factor components > component PRIN2
Identifier: 15.6.1.2.3.9
Parent bin: RNA biosynthesis > organelle machinery > RNA polymerase activities > plastid-encoded RNA polymerase (PEP) complex > regulatory co-factor components
